Solute transport > channels > VIC superfamily > voltage-gated potassium cation channel (TPK/KCO)
Setaria italica, MapMan bin assignment (PLAZA 5.0)

Identifier: 24.3.2.3
Parent bin: Solute transport > channels > VIC superfamily

Genes assigned to this bin (6):
- Seita.2G169500
- Seita.5G283400
- Seita.7G288300
- Seita.8G118200
- Seita.9G089200
- Seita.9G089400
